One subsystem of EMBL GEMs Leptospira alstonii GWTS 1, a genome-scale metabolic model of Leptospira alstonii GWTS 1: 4 reactions and 2 genes.
The model file names no subsystems; reactions are grouped by the subsystem or pathway that their identifiers have in BiGG, VMH, KEGG or MetaCyc, so a group may be only a fragment of its pathway.

1. Nicotinate-mononucleotide adenylyltransferase, EC 6.3.5.1
   ATP + Deamino-NAD+ + L-Glutamine + H2O → AMP + L-Glutamate + H+ + Nicotinamide adenine dinucleotide + Diphosphate  (cytosol)
   Genes: WP_069607843.1

2. Nicotinamide ribonucleotide phosphohydrolase, EC 3.1.3.5
   H2O + NMN → Phosphate + N Ribosylnicotinamide C11H15N2O5  (cytosol)
   Genes: WP_069608528.1

3. Nucleotide phosphatase, EC 2.4.2.1
   H+ + Nicotinate + Alpha-D-Ribose 1-phosphate → Phosphate + Nicotinate D-ribonucleoside  (cytosol)

4. Nicotinate D-ribonucleotide synthase (ATP), EC 2.7.1.173
   ATP + Nicotinate D-ribonucleoside → ADP + H+ + Nicotinate D-ribonucleotide  (cytosol)

Genes: WP_069607843.1, WP_069608528.1

Subsystem: NAD Metabolism